Organism: Oribacterium parvum ACB1. Proteins placed by automatic annotation (unreviewed entries).

Member: D-alanine--D-alanine ligase (EC 6.3.2.4). Genes: ddl (HMPREF9625_01007, G9WNS4)
  2 D-alanine + ATP = D-alanyl-D-alanine + ADP + phosphate + H(+) [RHEA:11224]
Member: UDP-N-acetylmuramate dehydrogenase (EC 1.3.1.98). Genes: murB (HMPREF9625_01606, G9WQH3)
  UDP-N-acetyl-alpha-D-muramate + NADP(+) = UDP-N-acetyl-3-O-(1-carboxyvinyl)-alpha-D-glucosamine + NADPH + H(+) [RHEA:12248]
Member: glutamate racemase (EC 5.1.1.3). Genes: murI (HMPREF9625_01608, G9WQH5)
  L-glutamate = D-glutamate [RHEA:12813]
Member: UDP-N-acetylmuramoyl-L-alanine--D-glutamate ligase (EC 6.3.2.9). Genes: murD (HMPREF9625_00117, G9WLA8)
  UDP-N-acetyl-alpha-D-muramoyl-L-alanine + D-glutamate + ATP = UDP-N-acetyl-alpha-D-muramoyl-L-alanyl-D-glutamate + ADP + phosphate + H(+) [RHEA:16429]
Member: UDP-N-acetylglucosamine 1-carboxyvinyltransferase (EC 2.5.1.7). Genes: murA (HMPREF9625_01369, G9WPT6)
  phosphoenolpyruvate + UDP-N-acetyl-alpha-D-glucosamine = UDP-N-acetyl-3-O-(1-carboxyvinyl)-alpha-D-glucosamine + phosphate [RHEA:18681]
Member: UDP-N-acetylmuramate--L-alanine ligase (EC 6.3.2.8). Genes: murC (HMPREF9625_01398, G9WPW5)
  UDP-N-acetyl-alpha-D-muramate + L-alanine + ATP = UDP-N-acetyl-alpha-D-muramoyl-L-alanine + ADP + phosphate + H(+) [RHEA:23372]
Member: peptidoglycan glycosyltransferase (EC 2.4.99.28). Genes: HMPREF9625_01826 (G9WKB9), HMPREF9625_00591 (G9WMK8)
  [GlcNAc-(1->4)-Mur2Ac(oyl-L-Ala-gamma-D-Glu-L-Lys-D-Ala-D-Ala)](n)-di-trans,octa-cis-undecaprenyl diphosphate + beta-D-GlcNAc-(1->4)-Mur2Ac(oyl-L-Ala-gamma-D-Glu-L-Lys-D-Ala-D-Ala)-di-trans,octa-cis-undecaprenyl diphosphate = [GlcNAc-(1->4)-Mur2Ac(oyl-L-Ala-gamma-D-Glu-L-Lys-D-Ala-D-Ala)](n+1)-di-trans,octa-cis-undecaprenyl diphosphate + di-trans,octa-cis-undecaprenyl diphosphate + H(+) [RHEA:23708]
Member: UDP-N-acetylmuramoyl-tripeptide--D-alanyl-D-alanine ligase (EC 6.3.2.10). Genes: murF (HMPREF9625_00300, G9WLU1)
  D-alanyl-D-alanine + UDP-N-acetyl-alpha-D-muramoyl-L-alanyl-gamma-D-glutamyl-meso-2,6-diaminopimelate + ATP = UDP-N-acetyl-alpha-D-muramoyl-L-alanyl-gamma-D-glutamyl-meso-2,6-diaminopimeloyl-D-alanyl-D-alanine + ADP + phosphate + H(+) [RHEA:28374]
Member: phospho-N-acetylmuramoyl-pentapeptide-transferase (EC 2.7.8.13). Genes: mraY (HMPREF9625_00116, G9WLA7)
  UDP-N-acetyl-alpha-D-muramoyl-L-alanyl-gamma-D-glutamyl-meso-2,6-diaminopimeloyl-D-alanyl-D-alanine + di-trans,octa-cis-undecaprenyl phosphate = di-trans,octa-cis-undecaprenyl diphospho-N-acetyl-alpha-D-muramoyl-L-alanyl-D-glutamyl-meso-2,6-diaminopimeloyl-D-alanyl-D-alanine + UMP [RHEA:28386]
Member: undecaprenyldiphospho-muramoylpentapeptide beta-N-acetylglucosaminyltransferase (EC 2.4.1.227). Genes: murG (HMPREF9625_00262, G9WLQ3)
  di-trans,octa-cis-undecaprenyl diphospho-N-acetyl-alpha-D-muramoyl-L-alanyl-D-glutamyl-meso-2,6-diaminopimeloyl-D-alanyl-D-alanine + UDP-N-acetyl-alpha-D-glucosamine = di-trans,octa-cis-undecaprenyl diphospho-[N-acetyl-alpha-D-glucosaminyl-(1->4)]-N-acetyl-alpha-D-muramoyl-L-alanyl-D-glutamyl-meso-2,6-diaminopimeloyl-D-alanyl-D-alanine + UDP + H(+) [RHEA:31227]
Other members. Genes: HMPREF9625_01802 (G9WK95), murE (HMPREF9625_00299, G9WLU0), HMPREF9625_00344 (G9WLY5), HMPREF9625_00778 (G9WN45)

Pathway: peptidoglycan biosynthesis (cell wall biogenesis) in Oribacterium parvum ACB1.
